Organism: Avicennia marina
Source: MapMan bin assignment (PLAZA 5.0)

Genes assigned to this bin (1):
- MSTRG.21917

MapMan bin: RNA processing > pre-mRNA splicing > U2-type-intron-specific major spliceosome > U2 small nuclear ribonucleoprotein particle (snRNP) > splicing factor 3B complex > component SF3B5
Identifier: 16.2.1.2.4.5
Parent bin: RNA processing > pre-mRNA splicing > U2-type-intron-specific major spliceosome > U2 small nuclear ribonucleoprotein particle (snRNP) > splicing factor 3B complex
